A KEGG organism pathway
Organism: Morganella morganii (Prokaryotes > Bacteria > Enterobacteria > Morganella)
Projected from a reference pathway through KEGG orthologs, so not all of it need apply to this organism.

[Reactions]
  7-Methyl-3-oxo-6-octenoyl-CoA => 5-Methylhex-4-enoyl-CoA. 7-Methyl-3-oxo-6-octenoyl-CoA + CoA <=> 5-Methylhex-4-enoyl-CoA + Acetyl-CoA (R08091, EC 2.3.1.16). Catalysed by acetyl-CoA acyltransferase: MU9_2600, MU9_770.
  (2E)-5-Methylhexa-2,4-dienoyl-CoA => 3-Hydroxy-5-methylhex-4-enoyl-CoA. (2E)-5-Methylhexa-2,4-dienoyl-CoA + H2O <=> 3-Hydroxy-5-methylhex-4-enoyl-CoA (R08093, EC 4.2.1.17). Catalysed by 3-hydroxyacyl-CoA dehydrogenase / enoyl-CoA hydratase / 3-hydroxybutyryl-CoA epimerase: MU9_2599; 3-hydroxyacyl-CoA dehydrogenase / enoyl-CoA hydratase / 3-hydroxybutyryl-CoA epimerase / enoyl-CoA isomerase: MU9_771.
  3-Hydroxy-5-methylhex-4-enoyl-CoA => 5-Methyl-3-oxo-4-hexenoyl-CoA. 3-Hydroxy-5-methylhex-4-enoyl-CoA + NAD+ <=> 5-Methyl-3-oxo-4-hexenoyl-CoA + NADH + H+ (R08094, EC 1.1.1.35). Catalysed by 3-hydroxyacyl-CoA dehydrogenase / enoyl-CoA hydratase / 3-hydroxybutyryl-CoA epimerase: MU9_2599; 3-hydroxyacyl-CoA dehydrogenase / enoyl-CoA hydratase / 3-hydroxybutyryl-CoA epimerase / enoyl-CoA isomerase: MU9_771.
  5-Methyl-3-oxo-4-hexenoyl-CoA => 3-Methylcrotonyl-CoA. 5-Methyl-3-oxo-4-hexenoyl-CoA + CoA <=> 3-Methylcrotonyl-CoA + Acetyl-CoA (R08095, EC 2.3.1.16). Catalysed by acetyl-CoA acyltransferase: MU9_2600, MU9_770.
  cis-2-Methyl-5-isopropylhexa-2,5-dienoyl-CoA => 3-Hydroxy-2,6-dimethyl-5-methylene-heptanoyl-CoA. cis-2-Methyl-5-isopropylhexa-2,5-dienoyl-CoA + H2O <=> 3-Hydroxy-2,6-dimethyl-5-methylene-heptanoyl-CoA (R06411, EC 4.2.1.17). Catalysed by 3-hydroxyacyl-CoA dehydrogenase / enoyl-CoA hydratase / 3-hydroxybutyryl-CoA epimerase: MU9_2599; 3-hydroxyacyl-CoA dehydrogenase / enoyl-CoA hydratase / 3-hydroxybutyryl-CoA epimerase / enoyl-CoA isomerase: MU9_771.
  trans-2-Methyl-5-isopropylhexa-2,5-dienoyl-CoA => 3-Hydroxy-2,6-dimethyl-5-methylene-heptanoyl-CoA. trans-2-Methyl-5-isopropylhexa-2,5-dienoyl-CoA + H2O <=> 3-Hydroxy-2,6-dimethyl-5-methylene-heptanoyl-CoA (R06412, EC 4.2.1.17). Catalysed by 3-hydroxyacyl-CoA dehydrogenase / enoyl-CoA hydratase / 3-hydroxybutyryl-CoA epimerase: MU9_2599; 3-hydroxyacyl-CoA dehydrogenase / enoyl-CoA hydratase / 3-hydroxybutyryl-CoA epimerase / enoyl-CoA isomerase: MU9_771.

Name of this pathway: Pinene, camphor and geraniol degradation - Morganella morganii
KEGG pathway mmk00907
Class: Metabolism > Metabolism of terpenoids and polyketides
